# Polycomb repressive complex - Diuraphis noxia (Russian wheat aphid)
KEGG pathway dnx03083
Organism: Diuraphis noxia (Russian wheat aphid) (Eukaryotes > Animals > Insects > other Insecta)
The steps and any description are KEGG's general ones. This genome's genes are matched to them by orthology.
Class: Genetic Information Processing > Chromosome

## Genes
* E(z) (107161946): histone-lysine N-methyltransferase E(z) [K11430; EC 2.1.1.356]
* escl (107168057): polycomb protein EED [K11462]
* Su(z)12 (107168640): polycomb protein Su(z)12 [K11463]
* Caf1-55 (107165553): histone-binding protein RBBP4 [K10752]
* Pcl (107170166): polycomb protein Pcl isoform X1 [K11485]
* jing (107163908): zinc finger protein jing [K17452]
* 107165864: ubiquitin carboxyl-terminal hydrolase calypso-like [K08588; EC 3.4.19.12]
* 107168742: ubiquitin carboxyl-terminal hydrolase calypso [K08588; EC 3.4.19.12]
* Asx (107168909): polycomb protein Asx [K11471]
* sxc (107167515): UDP-N-acetylglucosamine--peptide N-acetylglucosaminyltransferase 110 kDa subunit isoform X1 [K09667; EC 2.4.1.255]
* 107170745: UDP-N-acetylglucosamine--peptide N-acetylglucosaminyltransferase 110 kDa subunit-like isoform X1 [K09667; EC 2.4.1.255]
* rdgBbeta (107170117): host cell factor 1-like isoform X1 [K14966]
* 107165654: transcriptional repressor protein YY1-like isoform X1 [K09201]
* 107172414: dual specificity protein kinase splA-like [K23219]
* 107164459: forkhead box protein K2 [K09404]
* 107161599: E3 ubiquitin-protein ligase RING1-like [K10695; EC 2.3.2.27]
* 107162410: E3 ubiquitin-protein ligase RING2-A-like [K10695; EC 2.3.2.27]
* 107165346: E3 ubiquitin-protein ligase RING2-like [K10695; EC 2.3.2.27]
* 107169167: E3 ubiquitin-protein ligase RING1-like [K10695; EC 2.3.2.27]
* 107169546: E3 ubiquitin-protein ligase RING2-like [K10695; EC 2.3.2.27]
* 107162609: polycomb group protein Psc-like [K11459]
* 107165828: polycomb group protein Psc-like [K11459]
* 107162145: chromobox protein homolog 2 [K11455]
* 107165852: polyhomeotic-proximal chromatin protein isoform X1 [K11456]
* Scm (107169909): polycomb protein Scm [K11461]
* 107164411: polycomb protein Sfmbt-like [K26269]
* 107163489: aurora kinase C-like [K11479; EC 2.7.11.1]
* eff (107165406): ubiquitin-conjugating enzyme E2-17 kDa [K06689; EC 2.3.2.23]
* Usp16-45 (107162165): LOW QUALITY PROTEIN: ubiquitin carboxyl-terminal hydrolase 16 [K11844; EC 3.4.19.12]
* Kdm2 (107171100): jmjC domain-containing histone demethylation protein 1 [K10276; EC 1.14.11.27]
* 107164144: uncharacterized protein LOC107164144 isoform X1 [K23215]
* SkpA (107161275): S-phase kinase-associated protein 1 [K03094]
* Usp7 (107166521): ubiquitin carboxyl-terminal hydrolase 7 isoform X1 [K11838; EC 3.4.19.12]
* 107168575: ubiquitin carboxyl-terminal hydrolase 7-like [K11838; EC 3.4.19.12]
* l(3)73Ah (107162426): polycomb group RING finger protein 3 [K11488]
* 107169629: casein kinase II subunit beta-like [K03115]
* CkIIbeta (107170159): casein kinase II subunit beta [K03115]
* 107163195: DDB1- and CUL4-associated factor 7 [K11805]
* 107172019: testis-expressed sequence 10 protein [K14827]
* nej (107172505): histone acetyltransferase p300-like [K04498; EC 2.3.1.48]
* 107173067: CREB-binding protein-like [K04498; EC 2.3.1.48]
* 107162290: transcription factor Dp-1-like [K04683]
* 107173750: transcription factor Dp-1-like [K04683]
* 107168576: protein max-like [K04453]
* 107168026: uncharacterized protein LOC107168026 [K24387]
* 107174080: uncharacterized protein LOC107174080 [K24387]
* wds (107169774): protein will die slowly [K14963]
* HDAC1 (107164123): histone deacetylase Rpd3 [K06067; EC 3.5.1.98]
